Organism: Galdieria sulphuraria. Proteins placed by automatic annotation (unreviewed entries).

Sub-pathway: thiamine diphosphate from thiamine
Step 1 of 1: thiamine diphosphokinase (EC 2.7.6.2). Genes: Gasu_08050 (M2X6B6)
  thiamine + ATP = thiamine diphosphate + AMP + H(+) [RHEA:11576]

Sub-pathway: thiamine phosphate from 4-amino-2-methyl-5-diphosphomethylpyrimidine and 4-methyl-5-(2-phosphoethyl)-thiazole
Step 1 of 1: thiamine phosphate synthase (EC 2.5.1.3). Genes: Gasu_33470 (M2XGG1)
  2-[(2R,5Z)-2-carboxy-4-methylthiazol-5(2H)-ylidene]ethyl phosphate + 4-amino-2-methyl-5-(diphosphooxymethyl)pyrimidine + 2 H(+) = thiamine phosphate + CO2 + diphosphate [RHEA:47844]
  4-methyl-5-(2-phosphooxyethyl)-thiazole + 4-amino-2-methyl-5-(diphosphooxymethyl)pyrimidine + H(+) = thiamine phosphate + diphosphate [RHEA:22328]
  2-(2-carboxy-4-methylthiazol-5-yl)ethyl phosphate + 4-amino-2-methyl-5-(diphosphooxymethyl)pyrimidine + 2 H(+) = thiamine phosphate + CO2 + diphosphate [RHEA:47848]

Not placed at a step:
Member: thiazole synthase (EC 2.8.1.10). Genes: Gasu_40120 (M2XER0)
  [ThiS sulfur-carrier protein]-C-terminal-Gly-aminoethanethioate + 2-iminoacetate + 1-deoxy-D-xylulose 5-phosphate = [ThiS sulfur-carrier protein]-C-terminal Gly-Gly + 2-[(2R,5Z)-2-carboxy-4-methylthiazol-5(2H)-ylidene]ethyl phosphate + 2 H2O + H(+) [RHEA:26297]
Other members. Genes: Gasu_26340 (M2Y249)

Pathway: thiamine diphosphate biosynthesis (cofactor biosynthesis) in Galdieria sulphuraria.
